A KEGG organism pathway
Organism: Paramecium tetraurelia (Eukaryotes > Protists > Alveolates > Ciliates)
Derived from the reference map by orthology, which does not show that the pathway is active here.

Reactions:
  Globotriaosylceramide => Lactosylceramide. H2O + Globotriaosylceramide <=> D-Galactose + Lactosylceramide (R05961, EC 3.2.1.22). Catalysed by alpha-galactosidase: GSPATT00014638001.
  Globoside => Globotriaosylceramide. H2O + Globoside <=> N-Acetyl-D-galactosamine + Globotriaosylceramide (R05963, EC 3.2.1.52). Catalysed by hexosaminidase: GSPATT00000875001, GSPATT00008123001, GSPATT00008694001, GSPATT00011804001.

The pathway described above: Glycosphingolipid biosynthesis - globo and isoglobo series - Paramecium tetraurelia
KEGG pathway ptm00603
Class: Metabolism > Glycan biosynthesis and metabolism
